Pathway: Alanine, aspartate and glutamate metabolism - Mycobacterium saskatchewanense
KEGG pathway msak00250
Organism: Mycobacterium saskatchewanense (Prokaryotes > Bacteria > Actinomycetota > Mycobacterium)
Genes are placed on KEGG's reference pathway by orthology. The organism may not use every step.
Class: Metabolism > Amino acid metabolism

GABA (gamma-Aminobutyrate) shunt (module M00027, complete in this genome):
1) L-Glutamate => 4-Aminobutanoate. L-Glutamate <=> 4-Aminobutanoate + CO2 (R00261, EC 4.1.1.15). Catalysed by glutamate decarboxylase: gadB (MSAS_46130).
2) 4-Aminobutanoate <=> Succinate semialdehyde. 4-Aminobutanoate + 2-Oxoglutarate <=> Succinate semialdehyde + L-Glutamate (R01648, EC 2.6.1.19). Catalysed by 4-aminobutyrate aminotransferase / (S)-3-amino-2-methylpropionate transaminase / 5-aminovalerate transaminase: gabT (MSAS_00740).
3) Succinate semialdehyde => Succinate. Succinate semialdehyde + NAD+ + H2O <=> Succinate + NADH + H+ (R00713, EC 1.2.1.16). Catalysed by succinate-semialdehyde dehydrogenase / glutarate-semialdehyde dehydrogenase: gabD2 (MSAS_05160), MSAS_11740, gabD1 (MSAS_38200). Alternatively: Succinate semialdehyde + NADP+ + H2O <=> Succinate + NADPH + H+ (R00714, EC 1.2.1.16, 1.2.1.79). Catalysed by succinate-semialdehyde dehydrogenase / glutarate-semialdehyde dehydrogenase: gabD2, MSAS_11740, gabD1.

Further reactions:
* L-Glutamate <=> Ammonia + 2-Oxoglutarate. L-Glutamate + NAD+ + H2O <=> 2-Oxoglutarate + Ammonia + NADH + H+ (R00243, EC 1.4.1.2). Catalysed by glutamate dehydrogenase: gdh_1 (MSAS_16900).
* L-Glutamate <=> Ammonia + 2-Oxoglutarate. L-Glutamate + NADP+ + H2O <=> 2-Oxoglutarate + Ammonia + NADPH + H+ (R00248, EC 1.4.1.13). Catalysed by glutamate synthase (NADPH) large chain: gltB (MSAS_33120); glutamate synthase (NADPH) small chain: gltD (MSAS_33110).
* L-Glutamine + 2-Oxoglutarate => L-Glutamate. 2 L-Glutamate + NADP+ <=> L-Glutamine + 2-Oxoglutarate + NADPH + H+ (R00114, EC 1.4.1.13). Catalysed by glutamate synthase (NADPH) large chain: gltB; glutamate synthase (NADPH) small chain: gltD.
* L-Glutamate => L-Glutamine. ATP + L-Glutamate + Ammonia <=> ADP + Orthophosphate + L-Glutamine (R00253, EC 6.3.1.2). Catalysed by glutamine synthetase: glnA4 (MSAS_54310), glnA1_1 (MSAS_05140), glnN (MSAS_05320), glnA3 (MSAS_07600), glnA1_2 (MSAS_11730), glnA2 (MSAS_11840), glnT (MSAS_12870), MSAS_13100, MSAS_33880.
* L-Glutamine => Ammonia + L-Glutamate. L-Glutamine + H2O <=> L-Glutamate + Ammonia (R00256, EC 3.5.1.2, 6.3.5.5). Catalysed by carbamoyl-phosphate synthase large subunit: carB (MSAS_01610); carbamoyl-phosphate synthase small subunit: carA (MSAS_01600); phosphoribosylformylglycinamidine synthase subunit PurQ / glutaminase: purQ (MSAS_27410).
* L-Glutamine => Carbamoyl phosphate. 2 ATP + L-Glutamine + HCO3- + H2O <=> 2 ADP + Orthophosphate + L-Glutamate + Carbamoyl phosphate (R00575, EC 6.3.5.5). Catalysed by carbamoyl-phosphate synthase large subunit: carB; carbamoyl-phosphate synthase small subunit: carA.
* L-Glutamine => D-Glucosamine 6-phosphate. L-Glutamine + D-Fructose 6-phosphate <=> L-Glutamate + D-Glucosamine 6-phosphate (R00768, EC 2.6.1.16). Catalysed by glutamine---fructose-6-phosphate transaminase (isomerizing): glmS (MSAS_46060).
* L-Glutamine => 5-Phosphoribosylamine. 5-Phosphoribosylamine + Diphosphate + L-Glutamate <=> L-Glutamine + 5-Phospho-alpha-D-ribose 1-diphosphate + H2O (R01072, EC 2.4.2.14). Catalysed by amidophosphoribosyltransferase: purF (MSAS_27190).
* (S)-1-Pyrroline-5-carboxylate <=> L-Glutamate. (S)-1-Pyrroline-5-carboxylate + NAD+ + 2 H2O <=> L-Glutamate + NADH + H+ (R00707, EC 1.2.1.88). Catalysed by 1-pyrroline-5-carboxylate dehydrogenase: rocA (MSAS_20970).
* (S)-1-Pyrroline-5-carboxylate <=> L-Glutamate. (S)-1-Pyrroline-5-carboxylate + NADP+ + 2 H2O <=> L-Glutamate + NADPH + H+ (R00708, EC 1.2.1.88). Catalysed by 1-pyrroline-5-carboxylate dehydrogenase: rocA.
* L-Alanine <=> Pyruvate. L-Alanine + 2-Oxoglutarate <=> Pyruvate + L-Glutamate (R00258, EC 2.6.1.2). Catalysed by alanine-synthesizing transaminase: aspC (MSAS_40930).
* Pyruvate => L-Alanine. L-Alanine + NAD+ + H2O <=> Pyruvate + Ammonia + NADH + H+ (R00396, EC 1.4.1.1). Catalysed by alanine dehydrogenase: ald_2 (MSAS_55160), ald_1 (MSAS_30860).
* L-Aspartate => Oxaloacetate. L-Aspartate + H2O + Oxygen <=> Oxaloacetate + Ammonia + Hydrogen peroxide (R00357, EC 1.4.3.16). Catalysed by L-aspartate oxidase: nadB (MSAS_03720).
* L-Asparagine => L-Aspartate. L-Asparagine + H2O <=> L-Aspartate + Ammonia (R00485, EC 3.5.1.1). Catalysed by L-asparaginase: ansA (MSAS_03170).
* L-Aspartate <=> L-Asparagine. ATP + L-Aspartate + L-Glutamine + H2O <=> AMP + Diphosphate + L-Asparagine + L-Glutamate (R00578, EC 6.3.5.4). Catalysed by asparagine synthase (glutamine-hydrolysing): asnB_1 (MSAS_05280), asnB_2 (MSAS_11500).
* L-Aspartate => N6-(1,2-Dicarboxyethyl)-AMP. GTP + IMP + L-Aspartate <=> GDP + Orthophosphate + N6-(1,2-Dicarboxyethyl)-AMP (R01135, EC 6.3.4.4). Catalysed by adenylosuccinate synthase: purA (MSAS_40410).
* N6-(1,2-Dicarboxyethyl)-AMP => Fumarate. N6-(1,2-Dicarboxyethyl)-AMP <=> Fumarate + AMP (R01083, EC 4.3.2.2). Catalysed by adenylosuccinate lyase: purB (MSAS_27530).
* L-Aspartate => N-Carbamoyl-L-aspartate. Carbamoyl phosphate + L-Aspartate <=> Orthophosphate + N-Carbamoyl-L-aspartate (R01397, EC 2.1.3.2). Catalysed by aspartate carbamoyltransferase catalytic subunit: pyrB (MSAS_01570).
* L-Aspartate => N-(L-Arginino)succinate. ATP + L-Citrulline + L-Aspartate <=> AMP + Diphosphate + N-(L-Arginino)succinate (R01954, EC 6.3.4.5). Catalysed by argininosuccinate synthase: argG (MSAS_04500).
* N-(L-Arginino)succinate => Fumarate. N-(L-Arginino)succinate <=> Fumarate + L-Arginine (R01086, EC 4.3.2.1). Catalysed by argininosuccinate lyase: argH (MSAS_04510).

Compounds on the reference map, across all species:
Ammonia; Pyruvate; L-Glutamate; 2-Oxoglutarate; Oxaloacetate; L-Alanine; Succinate; L-Aspartate; L-Glutamine; Fumarate; L-Asparagine; Citrate; Carbamoyl phosphate; Succinate semialdehyde; 4-Aminobutanoate; D-Glucosamine 6-phosphate; D-Aspartate; N-Carbamoyl-L-aspartate; 2-Oxoglutaramate; N-Acetyl-L-aspartate; 2-Oxosuccinamate; 5-Phosphoribosylamine; N-(L-Arginino)succinate; N6-(1,2-Dicarboxyethyl)-AMP; (S)-1-Pyrroline-5-carboxylate; N-Acetylaspartylglutamate; beta-Citryl-L-glutamate; N-Acetylaspartylglutamylglutamate

Modules complete in this genome:
* GABA (gamma-Aminobutyrate) shunt (M00027)

Related pathways:
* Glycolysis / Gluconeogenesis; Citrate cycle (TCA cycle); Arginine biosynthesis; Purine metabolism; Pyrimidine metabolism; Glycine, serine and threonine metabolism; Monobactam biosynthesis; Lysine biosynthesis; Arginine and proline metabolism; Histidine metabolism; beta-Alanine metabolism; Cyanoamino acid metabolism; D-Amino acid metabolism; Glutathione metabolism; Amino sugar and nucleotide sugar metabolism; Pyruvate metabolism; Glyoxylate and dicarboxylate metabolism; Butanoate metabolism; C5-Branched dibasic acid metabolism; Nicotinate and nicotinamide metabolism; Pantothenate and CoA biosynthesis; Porphyrin metabolism; Nitrogen metabolism
